MapMan bin: Protein homeostasis > ubiquitin-proteasome system > ubiquitin-fold protein conjugation > RUB/NEDD8 conjugation (neddylation) > RUB activating E1 heterodimer > small component AXR1/AXL
Species: Manihot esculenta
Database: MapMan bin assignment (MapMan store resource 540)
Identifier: 19.2.2.3.2.2
Parent bin: Protein homeostasis > ubiquitin-proteasome system > ubiquitin-fold protein conjugation > RUB/NEDD8 conjugation (neddylation) > RUB activating E1 heterodimer

Genes assigned to this bin (2):
- LOC110628152 (NEDD8-activating enzyme E1 regulatory subunit AXR1)
- manes.12g067000
